L-lysine degradation via saccharopine pathway in Duganella radicis

Class: Amino-acid degradation. Proteins placed by automatic annotation (unreviewed entries).

Sub-pathway: glutaryl-CoA from L-lysine
Step 6 of 6: dihydrolipoyllysine-residue succinyltransferase (EC 2.3.1.61). Genes: odhB (GM676_10480, A0A6L6PHE5)
  N(6)-[(R)-dihydrolipoyl]-L-lysyl-[protein] + succinyl-CoA = N(6)-[(R)-S(8)-succinyldihydrolipoyl]-L-lysyl-[protein] + CoA [RHEA:15213]
